Pentose and glucuronate interconversions in Saccharomyces cerevisiae S288C
Subsystem of ecModel (Yeast-Species-GEMs, ec_Saccharomyces_cerevisiae_GEM), a genome-scale metabolic model of Saccharomyces cerevisiae S288C. It holds 54 reactions and 18 genes.

- D-glyceraldehyde + H+ + NADPH => pmet_r_0164 in the cytoplasm. alcohol dehydrogenase (glycerol, NADP) (arm), encoded by YPR1 or GRE3 or NIT3 or GCY1.
- pmet_r_0164 + 2.3641e-06 prot_Q12458 => glycerol + NADP(+) in the cytoplasm. alcohol dehydrogenase (glycerol, NADP) (No1), encoded by YPR1.
- pmet_r_0164 + 0.00050505 prot_P38715 => glycerol + NADP(+) in the cytoplasm. alcohol dehydrogenase (glycerol, NADP) (No2), encoded by GRE3.
- pmet_r_0164 + 2.0653e-06 prot_P49954 => glycerol + NADP(+) in the cytoplasm. alcohol dehydrogenase (glycerol, NADP) (No3), encoded by NIT3.
- pmet_r_0164 + 1.8624e-05 prot_P14065 => glycerol + NADP(+) in the cytoplasm. alcohol dehydrogenase (glycerol, NADP) (No4), encoded by GCY1.
- 2-methylbutanal + H+ + NADPH => pmet_r_0168 in the cytoplasm. aldehyde dehydrogenase (2-methylbutanol, NADP) (arm), encoded by ADH7 or YPR1 or ADH6 or GCY1.
- pmet_r_0168 + 4.2735e-05 prot_P25377 => 2-methylbutanol + NADP(+) in the cytoplasm. aldehyde dehydrogenase (2-methylbutanol, NADP) (No1), encoded by ADH7.
- 2.3641e-06 prot_Q12458 + pmet_r_0168 => 2-methylbutanol + NADP(+) in the cytoplasm. aldehyde dehydrogenase (2-methylbutanol, NADP) (No2), encoded by YPR1.
- pmet_r_0168 + 4.2735e-05 prot_Q04894 => 2-methylbutanol + NADP(+) in the cytoplasm. aldehyde dehydrogenase (2-methylbutanol, NADP) (No3), encoded by ADH6.
- 1.8624e-05 prot_P14065 + pmet_r_0168 => 2-methylbutanol + NADP(+) in the cytoplasm. aldehyde dehydrogenase (2-methylbutanol, NADP) (No4), encoded by GCY1.
- H+ + NADPH + phenylacetaldehyde => pmet_r_0171 in the cytoplasm. aldehyde dehydrogenase (2-phenylethanol, NADP) (arm), encoded by ADH7 or ADH6.
- 4.2735e-05 prot_P25377 + pmet_r_0171 => 2-phenylethanol + NADP(+) in the cytoplasm. aldehyde dehydrogenase (2-phenylethanol, NADP) (No1), encoded by ADH7.
- 4.2735e-05 prot_Q04894 + pmet_r_0171 => 2-phenylethanol + NADP(+) in the cytoplasm. aldehyde dehydrogenase (2-phenylethanol, NADP) (No2), encoded by ADH6.
- 3-methylbutanal + H+ + NADPH => pmet_r_0181 in the cytoplasm. aldehyde dehydrogenase (isoamyl alcohol, NADP) (arm), encoded by ADH7 or ADH6.
- 2.8993e-08 prot_P25377 + pmet_r_0181 => isoamylol + NADP(+) in the cytoplasm. aldehyde dehydrogenase (isoamyl alcohol, NADP) (No1), encoded by ADH7.
- 2.8993e-08 prot_Q04894 + pmet_r_0181 => isoamylol + NADP(+) in the cytoplasm. aldehyde dehydrogenase (isoamyl alcohol, NADP) (No2), encoded by ADH6.
- H+ + isobutyraldehyde + NADPH => pmet_r_0184 in the cytoplasm. aldehyde dehydrogenase (isobutyl alcohol, NADP) (arm), encoded by ADH7 or ADH6.
- 4.2735e-05 prot_P25377 + pmet_r_0184 => isobutanol + NADP(+) in the cytoplasm. aldehyde dehydrogenase (isobutyl alcohol, NADP) (No1), encoded by ADH7.
- 4.2735e-05 prot_Q04894 + pmet_r_0184 => isobutanol + NADP(+) in the cytoplasm. aldehyde dehydrogenase (isobutyl alcohol, NADP) (No2), encoded by ADH6.
- H+ + L-arabinose + NADPH => pmet_r_0205 in the cytoplasm. arabinose reductase (arm), encoded by GRE3 or NIT3.
- 1.0443e-06 prot_P38715 + pmet_r_0205 => L-arabinitol + NADP(+) in the cytoplasm. arabinose reductase (No1), encoded by GRE3.
- 2.0653e-06 prot_P49954 + pmet_r_0205 => L-arabinitol + NADP(+) in the cytoplasm. arabinose reductase (No2), encoded by NIT3.
- D-glucitol + NAD => pmet_r_0323 in the cytoplasm. D-sorbitol dehydrogenase (D-fructose producing) (arm), encoded by SOR2 or SOR1 or XYL2.
- pmet_r_0323 + 4.9692e-07 prot_Q07786 => D-fructose + H+ + NADH in the cytoplasm. D-sorbitol dehydrogenase (D-fructose producing) (No1), encoded by SOR2.
- pmet_r_0323 + 4.9692e-07 prot_P35497 => D-fructose + H+ + NADH in the cytoplasm. D-sorbitol dehydrogenase (D-fructose producing) (No2), encoded by SOR1.
- pmet_r_0323 + 1.5873e-05 prot_Q07993 => D-fructose + H+ + NADH in the cytoplasm. D-sorbitol dehydrogenase (D-fructose producing) (No3), encoded by XYL2.
- H2O [extracellular] + pectin [extracellular] + 4.5687e-05 prot_P47180 [cytoplasm] => D-galacturonate [extracellular]. endopolygalacturonase (No1), encoded by PGU1.
- H+ + methylglyoxal + NADPH => pmet_r_0688 in the cytoplasm. L-lactaldehyde:NADP+ 1-oxidoreductase (arm), encoded by YDR541C or YGL039W or ARI1 or GRE3 or NIT3 or GRE2.
- pmet_r_0688 + 2.3641e-06 prot_Q03049 => (S)-lactaldehyde + NADP(+) in the cytoplasm. L-lactaldehyde:NADP+ 1-oxidoreductase (No1), encoded by YDR541C.
- pmet_r_0688 + 2.3641e-06 prot_P53183 => (S)-lactaldehyde + NADP(+) in the cytoplasm. L-lactaldehyde:NADP+ 1-oxidoreductase (No2), encoded by YGL039W.
- pmet_r_0688 + 2.3641e-06 prot_P53111 => (S)-lactaldehyde + NADP(+) in the cytoplasm. L-lactaldehyde:NADP+ 1-oxidoreductase (No3), encoded by ARI1.
- 1.0443e-06 prot_P38715 + pmet_r_0688 => (S)-lactaldehyde + NADP(+) in the cytoplasm. L-lactaldehyde:NADP+ 1-oxidoreductase (No4), encoded by GRE3.
- 2.0653e-06 prot_P49954 + pmet_r_0688 => (S)-lactaldehyde + NADP(+) in the cytoplasm. L-lactaldehyde:NADP+ 1-oxidoreductase (No5), encoded by NIT3.
- pmet_r_0688 + 7.5689e-05 prot_Q12068 => (S)-lactaldehyde + NADP(+) in the cytoplasm. L-lactaldehyde:NADP+ 1-oxidoreductase (No6), encoded by GRE2.
- L-glucitol + NAD => pmet_r_0691 in the cytoplasm. L-sorbitol dehydrogenase (L-sorbose-producing) (arm), encoded by SOR2 or SOR1 or XYL2.
- 4.9692e-07 prot_Q07786 + pmet_r_0691 => H+ + L-sorbose + NADH in the cytoplasm. L-sorbitol dehydrogenase (L-sorbose-producing) (No1), encoded by SOR2.
- 4.9692e-07 prot_P35497 + pmet_r_0691 => H+ + L-sorbose + NADH in the cytoplasm. L-sorbitol dehydrogenase (L-sorbose-producing) (No2), encoded by SOR1.
- 1.5873e-05 prot_Q07993 + pmet_r_0691 => H+ + L-sorbose + NADH in the cytoplasm. L-sorbitol dehydrogenase (L-sorbose-producing) (No3), encoded by XYL2.
- D-xylose + H+ + NADPH => pmet_r_1093 in the cytoplasm. xylose reductase (arm), encoded by GRE3 or NIT3.
- 0.00098155 prot_P38715 + pmet_r_1093 => NADP(+) + xylitol in the cytoplasm. xylose reductase (No1), encoded by GRE3.
- NAD + xylitol => pmet_r_1092 in the cytoplasm. xylitol dehydrogenase (D-xyulose-forming) (arm), encoded by SOR2 or SOR1 or XYL2.
- 4.9692e-07 prot_Q07786 + pmet_r_1092 => D-xylulose + H+ + NADH in the cytoplasm. xylitol dehydrogenase (D-xyulose-forming) (No1), encoded by SOR2.
- ATP + D-xylulose + 0.00043403 prot_P42826 => ADP + D-xylulose 5-phosphate + H+ in the cytoplasm. xylulokinase (No1), encoded by XKS1.
- D-xylulose 5-phosphate + 2.1368e-07 prot_P46969 => D-ribulose 5-phosphate in the cytoplasm. ribulose 5-phosphate 3-epimerase (reversible) (No1), encoded by RPE1.
- D-ribulose 5-phosphate + 2.1368e-07 prot_P46969 => D-xylulose 5-phosphate in the cytoplasm. ribulose 5-phosphate 3-epimerase (No1), encoded by RPE1.
- 4.9692e-07 prot_P35497 + pmet_r_1092 => D-xylulose + H+ + NADH in the cytoplasm. xylitol dehydrogenase (D-xyulose-forming) (No2), encoded by SOR1.
- 1.634e-06 prot_Q07993 + pmet_r_1092 => D-xylulose + H+ + NADH in the cytoplasm. xylitol dehydrogenase (D-xyulose-forming) (No3), encoded by XYL2.
- 2.0653e-06 prot_P49954 + pmet_r_1093 => NADP(+) + xylitol in the cytoplasm. xylose reductase (No2), encoded by NIT3.
- D-glucose 1-phosphate + H+ + UTP => pmet_r_1084 in the cytoplasm. UTP-glucose-1-phosphate uridylyltransferase (arm), encoded by YHL012W or UGP1.
- pmet_r_1084 + 6.9444e-06 prot_P38709 => diphosphate + UDP-D-glucose in the cytoplasm. UTP-glucose-1-phosphate uridylyltransferase (No1), encoded by YHL012W.
- diphosphate + UDP-D-glucose => pmet_r_1084_REV in the cytoplasm. UTP-glucose-1-phosphate uridylyltransferase (reversible) (arm), encoded by YHL012W or UGP1.
- 4.3745e-05 prot_P38709 + pmet_r_1084_REV => D-glucose 1-phosphate + H+ + UTP in the cytoplasm. UTP-glucose-1-phosphate uridylyltransferase (reversible) (No1), encoded by YHL012W.
- 4.3745e-05 prot_P32861 + pmet_r_1084_REV => D-glucose 1-phosphate + H+ + UTP in the cytoplasm. UTP-glucose-1-phosphate uridylyltransferase (reversible) (No2), encoded by UGP1.
- pmet_r_1084 + 6.9444e-06 prot_P32861 => diphosphate + UDP-D-glucose in the cytoplasm. UTP-glucose-1-phosphate uridylyltransferase (No2), encoded by UGP1.